Organism: Calamus simplicifolius
Source: MapMan bin assignment (PLAZA 5.0)

Genes assigned to this bin (2):
- CALSI_Maker00024861
- CALSI_Maker00002498

MapMan bin: DNA damage response > base excision repair (BER) > DNA phosphatase (ZDP)
Identifier: 14.5.6
Parent bin: DNA damage response > base excision repair (BER)
